L-arginine degradation via AST pathway in Janthinobacterium violaceinigrum

Class: Amino-acid degradation. Proteins placed by automatic annotation (unreviewed entries).

Sub-pathway: L-glutamate and succinate from L-arginine
Step 2 of 5: N-succinylarginine dihydrolase (EC 3.5.3.23). Genes: astB (GCN75_08635, A0A6I1IDE9)
  N(2)-succinyl-L-arginine + 2 H2O + 2 H(+) = N(2)-succinyl-L-ornithine + 2 NH4(+) + CO2 [RHEA:19533]
Step 4 of 5: succinylglutamate-semialdehyde dehydrogenase (EC 1.2.1.71). Genes: astD (GCN75_08640, A0A6I1IDT1)
  N-succinyl-L-glutamate 5-semialdehyde + NAD(+) + H2O = N-succinyl-L-glutamate + NADH + 2 H(+) [RHEA:10812]
Step 5 of 5: succinylglutamate desuccinylase (EC 3.5.1.96). Genes: astE (GCN75_08625, A0A6I1I3F0)
  N-succinyl-L-glutamate + H2O = L-glutamate + succinate [RHEA:15169]
